Ktedonobacteria bacterium brp13

Carbohydrate-active enzymes of this genome, by CAZy family (locus or protein name [GenBank protein]).
Taxonomy ID: 2717365
Lineage: cellular organisms; Bacteria; Bacillati; Chloroflexota; Ktedonobacteria; unclassified Ktedonobacteria
Glycoside Hydrolases (GH) in 94 proteins; GlycosylTransferases (GT) in 90 proteins; Carbohydrate Esterases (CE) in 9 proteins; Carbohydrate-Binding Modules (CBM) in 30 proteins

GH1 (3): ccbrp13_09010 (BglB) [BCL78436.1]; ccbrp13_48560 [BCL82391.1]; ccbrp13_59410 [BCL83476.1]
GH2 (4): ccbrp13_17620 [BCL79297.1]; ccbrp13_56610 [BCL83196.1]; ccbrp13_63640 [BCL83899.1]; ccbrp13_61900 [BCL83725.1]
GH3 (11): ccbrp13_33780 [BCL80913.1]; ccbrp13_29250 [BCL80460.1]; ccbrp13_26030 (fragment) [BCL80138.1]; ccbrp13_25510 [BCL80086.1]; ccbrp13_02180 [BCL77753.1]; ccbrp13_05890 [BCL78124.1]; ccbrp13_08420 [BCL78377.1]; ccbrp13_01080 [BCL77643.1]; ccbrp13_49070 [BCL82442.1]; ccbrp13_71120 [BCL84647.1]; ccbrp13_48830 (fragment) [BCL82418.1]
GH5 (4): ccbrp13_27130 [BCL80248.1]; ccbrp13_36010 [BCL81136.1]; ccbrp13_02760 [BCL77811.1]; ccbrp13_03940 [BCL77929.1]
GH5+CBM2 (1): ccbrp13_25920 [BCL80127.1]
GH5+CBM3 (1): ccbrp13_68080 [BCL84343.1]
GH8 (1): ccbrp13_32240 [BCL80759.1]
GH10 (1): ccbrp13_04340 (fragment) [BCL77969.1]
GH13 (3): ccbrp13_13950 [BCL78930.1]; ccbrp13_03220 (PulA) [BCL77857.1]; ccbrp13_69790 [BCL84514.1]
GH15 (6): ccbrp13_25660 [BCL80101.1]; ccbrp13_22990 [BCL79834.1]; ccbrp13_10300 [BCL78565.1]; ccbrp13_04840 [BCL78019.1]; ccbrp13_65640 [BCL84099.1]; ccbrp13_54180 [BCL82953.1]
GH16+CBM56+CBM56 (1): ccbrp13_17860 [BCL79321.1]
GH16+CBM57+CBM57 (1): ccbrp13_25530 [BCL80088.1]
GH18 (2): ccbrp13_31500 [BCL80685.1]; ccbrp13_57120 [BCL83247.1]
GH18+CBM16 (2): ccbrp13_02170 [BCL77752.1]; ccbrp13_01330 [BCL77668.1]
GH18+CBM5 (1): ccbrp13_30360 [BCL80571.1]
GH18+CBM92 (1): ccbrp13_24510 [BCL79986.1]
GH23 (6): ccbrp13_47130 [BCL82248.1]; ccbrp13_38000 [BCL81335.1]; ccbrp13_31020 [BCL80637.1]; ccbrp13_09240 [BCL78459.1]; ccbrp13_08610 [BCL78396.1]; ccbrp13_51020 [BCL82637.1]
GH27+CBM35 (1): ccbrp13_01490 [BCL77684.1]
GH29 (1): ccbrp13_30120 [BCL80547.1]
GH30+CBM57+CBM57 (1): ccbrp13_25520 [BCL80087.1]
GH31 (1): ccbrp13_02310 [BCL77766.1]
GH36 (1): ccbrp13_01510 (GalA) [BCL77686.1]
GH38 (3): ccbrp13_29520 [BCL80487.1]; ccbrp13_07420 [BCL78277.1]; ccbrp13_61770 [BCL83712.1]
GH39 (2): ccbrp13_41100 [BCL81645.1]; ccbrp13_31220 [BCL80657.1]
GH43 (3): ccbrp13_32000 [BCL80735.1]; ccbrp13_31990 [BCL80734.1]; ccbrp13_32040 [BCL80739.1]
GH43+CBM91 (1): ccbrp13_32050 [BCL80740.1]
GH55 (1): ccbrp13_11330 [BCL78668.1]
GH57 (2): ccbrp13_65120 [BCL84047.1]; ccbrp13_51010 [BCL82636.1]
GH59+CBM13+CBM13 (1): ccbrp13_22800 [BCL79815.1]
GH65 (3): ccbrp13_16520 [BCL79187.1]; ccbrp13_19430 [BCL79478.1]; ccbrp13_67430 [BCL84278.1]
GH76 (2): ccbrp13_01520 [BCL77687.1]; ccbrp13_06320 [BCL78167.1]
GH79 (1): ccbrp13_47650 [BCL82300.1]
GH87 (1): ccbrp13_37730 [BCL81308.1]
GH87+CBM57+CBM57 (1): ccbrp13_02360 [BCL77771.1]
GH92 (2): ccbrp13_37330 [BCL81268.1]; ccbrp13_07430 [BCL78278.1]
GH92+CBM32 (1): ccbrp13_18630 [BCL79398.1]
GH95 (1): ccbrp13_01500 [BCL77685.1]
GH99 (1): ccbrp13_36020 [BCL81137.1]
GH114 (1): ccbrp13_37830 [BCL81318.1]
GH133 (2): ccbrp13_45550 [BCL82090.1]; ccbrp13_26970 [BCL80232.1]
GH135 (1): ccbrp13_37840 [BCL81319.1]
GH152 (1): ccbrp13_30780 [BCL80613.1]
GH176 (2): ccbrp13_42210 [BCL81756.1]; ccbrp13_29840 (fragment) [BCL80519.1]
GHnc (1): ccbrp13_47040 [BCL82239.1]
GT1 (4): ccbrp13_32760 (fragment) [BCL80811.1]; ccbrp13_13470 (fragment) [BCL78882.1]; ccbrp13_22180 [BCL79753.1]; ccbrp13_66920 [BCL84227.1]
GT2 (25): ccbrp13_36200 [BCL81155.1]; ccbrp13_47030 [BCL82238.1]; ccbrp13_40750 [BCL81610.1]; ccbrp13_41040 [BCL81639.1]; ccbrp13_36430 [BCL81178.1]; ccbrp13_34820 [BCL81017.1]; ccbrp13_43280 [BCL81863.1]; ccbrp13_32210 [BCL80756.1]; ccbrp13_30880 [BCL80623.1]; ccbrp13_41050 [BCL81640.1]; ccbrp13_04310 (fragment) [BCL77966.1]; ccbrp13_09390 [BCL78474.1]; ccbrp13_17750 [BCL79310.1]; ccbrp13_08320 [BCL78367.1]; ccbrp13_01230 [BCL77658.1]; ccbrp13_08300 [BCL78365.1]; ccbrp13_08470 [BCL78382.1]; ccbrp13_03450 [BCL77880.1]; ccbrp13_52730 [BCL82808.1]; ccbrp13_67530 [BCL84288.1]; ccbrp13_59020 (DmT) [BCL83437.1]; ccbrp13_66490 [BCL84184.1]; ccbrp13_52480 [BCL82783.1]; ccbrp13_60490 [BCL83584.1]; ccbrp13_53220 [BCL82857.1]
GT4 (29): ccbrp13_34900 [BCL81025.1]; ccbrp13_30840 [BCL80619.1]; ccbrp13_30830 [BCL80618.1]; ccbrp13_41000 [BCL81635.1]; ccbrp13_30860 [BCL80621.1]; ccbrp13_30820 [BCL80617.1]; ccbrp13_30870 [BCL80622.1]; ccbrp13_19640 [BCL79499.1]; ccbrp13_19630 [BCL79498.1]; ccbrp13_09000 [BCL78435.1]; ccbrp13_02980 [BCL77833.1]; ccbrp13_13450 [BCL78880.1]; ccbrp13_19710 [BCL79506.1]; ccbrp13_53270 [BCL82862.1]; ccbrp13_50740 [BCL82609.1]; ccbrp13_57800 [BCL83315.1]; ccbrp13_58390 [BCL83374.1]; ccbrp13_51520 [BCL82687.1]; ccbrp13_58430 [BCL83378.1]; ccbrp13_54790 [BCL83014.1]; ccbrp13_57820 [BCL83317.1]; ccbrp13_49970 [BCL82532.1]; ccbrp13_67520 [BCL84287.1]; ccbrp13_57630 [BCL83298.1]; ccbrp13_51000 [BCL82635.1]; ccbrp13_54800 [BCL83015.1]; ccbrp13_68960 [BCL84431.1]; ccbrp13_58380 [BCL83373.1]; ccbrp13_54810 [BCL83016.1]
GT5 (1): ccbrp13_24100 (GlgA) [BCL79945.1]
GT9 (5): ccbrp13_29060 [BCL80441.1]; ccbrp13_29050 [BCL80440.1]; ccbrp13_29040 [BCL80439.1]; ccbrp13_29080 [BCL80443.1]; ccbrp13_05940 [BCL78129.1]
GT20 (2): ccbrp13_42230 [BCL81758.1]; ccbrp13_09480 [BCL78483.1]
GT26 (1): ccbrp13_52930 [BCL82828.1]
GT28 (4): ccbrp13_37040 [BCL81239.1]; ccbrp13_01990 [BCL77734.1]; ccbrp13_15670 [BCL79102.1]; ccbrp13_51650 [BCL82700.1]
GT35 (1): ccbrp13_57980 [BCL83333.1]
GT51 (9): ccbrp13_43770 [BCL81912.1]; ccbrp13_46530 [BCL82188.1]; ccbrp13_37370 (fragment) [BCL81272.1]; ccbrp13_48570 [BCL82392.1]; ccbrp13_53560 [BCL82891.1]; ccbrp13_53550 [BCL82890.1]; ccbrp13_48590 [BCL82394.1]; ccbrp13_63990 [BCL83934.1]; ccbrp13_53580 [BCL82893.1]
GT119 (3): ccbrp13_51640 [BCL82699.1]; ccbrp13_28680 [BCL80403.1]; ccbrp13_28690 [BCL80404.1]
GT121 (2): ccbrp13_65790 [BCL84114.1]; ccbrp13_19680 [BCL79503.1]
GTnc (4): ccbrp13_19650 [BCL79500.1]; ccbrp13_50320 (fragment) [BCL82567.1]; ccbrp13_68770 (fragment) [BCL84412.1]; ccbrp13_68760 [BCL84411.1]
CE4 (2): ccbrp13_43270 [BCL81862.1]; ccbrp13_32580 [BCL80793.1]
CE7 (1): ccbrp13_35720 (AxeA) [BCL81107.1]
CE9 (3): ccbrp13_31670 [BCL80702.1]; ccbrp13_41760 [BCL81711.1]; ccbrp13_57070 (Nagα-2) [BCL83242.1]
CE14 (3): ccbrp13_52960 [BCL82831.1]; ccbrp13_58740 [BCL83409.1]; ccbrp13_68220 [BCL84357.1]
CBM2+GH6 (1): ccbrp13_02930 [BCL77828.1]
CBM13+CBM13+CBM13+CBM13+CBM13 (1): ccbrp13_46770 [BCL82212.1]
CBM13+CBMnc (1): ccbrp13_15830 [BCL79118.1]
CBM16+GH18 (1): ccbrp13_19870 [BCL79522.1]
CBM35 (1): ccbrp13_61780 [BCL83713.1]
CBM35+CBM35 (1): ccbrp13_61790 [BCL83714.1]
CBM38 (1): ccbrp13_71100 [BCL84645.1]
CBM48+GH13 (1): ccbrp13_18560 (GlgB) [BCL79391.1]
CBM50 (1): ccbrp13_46240 [BCL82159.1]
CBM50+GH23 (1): ccbrp13_65770 [BCL84112.1]
CBM57 (1): ccbrp13_41640 [BCL81699.1]
CBM57+GH55 (1): ccbrp13_02590 [BCL77794.1]
CBM92+GH55 (1): ccbrp13_17870 [BCL79322.1]
CBM108 (2): ccbrp13_70600 [BCL84595.1]; ccbrp13_14330 [BCL78968.1]